Lactobacillus otakiensis DSM 19908 = JCM 15040 (Tjmoutinho/Lactobacillus): Streptomycin biosynthesis
Organism: Lentilactobacillus otakiensis DSM 19908 = JCM 15040
4 reactions and 6 genes.
The model file names no subsystems; reactions are grouped by the subsystem or pathway that their identifiers have in BiGG, VMH, KEGG or MetaCyc, so a group may be only a fragment of its pathway.

- dTDPglucose → H2O + dTDP-4-oxo-6-deoxy-D-glucose in the cytosol. dTDPglucose 4,6-hydro-lyase (EC 4.2.1.46), encoded by 1423780_._3_._peg_._1998.
- H2O + Inositol 3-phosphate → Phosphate + L-Inositol in the cytosol. 1D-myo-Inositol 3-phosphate phosphohydrolase (EC 3.1.3.25), encoded by 1423780_._3_._peg_._2817.
- ATP + Streptomycin ⇌ ADP + Streptomycin 6-phosphate in the cytosol. ATP:streptomycin 6-phosphotransferase (EC 2.7.1.72), encoded by 1423780_._3_._peg_._1242 or 1423780_._3_._peg_._1243 or 1423780_._3_._peg_._308.
- ATP + D-Glucose ⇌ ADP + H+ + D-glucose-6-phosphate in the cytosol. ATP:D-glucose 6-phosphotransferase (EC 2.7.1.1, 2.7.1.2), encoded by 1423780_._3_._peg_._433.